Organism: Corynebacterium urealyticum DSM 7109. Proteins placed by automatic annotation (unreviewed entries).

Sub-pathway: (S)-malate from isocitrate
Step 2 of 2: malate synthase (EC 2.3.3.9). Genes: aceB1 (cu0192, B1VEG3), aceB2 (cu0198, B1VEG9)
  glyoxylate + acetyl-CoA + H2O = (S)-malate + CoA + H(+) [RHEA:18181]

Pathway: glyoxylate cycle (carbohydrate metabolism) in Corynebacterium urealyticum DSM 7109.
